A KEGG organism pathway
Organism: Camellia sinensis (tea plant) (Eukaryotes > Plants > Eudicots > Tea family)
Genes are placed on KEGG's reference pathway by orthology. The organism may not use every step.

[Reactions]
  Cadaverine => 5-Aminopentanal. Cadaverine + H2O + Oxygen <=> 5-Aminopentanal + Ammonia + Hydrogen peroxide (R06740, EC 1.4.3.21). Catalysed by primary-amine oxidase: 114272241, 114283741, 114294351, 114305750, 114307720, 114307723, 114311861, 114313932, 114322945.
  Phenylpyruvate => Phenyllactate. Phenyllactate + NAD+ <=> Phenylpyruvate + NADH + H+ (R01370, EC 1.1.1.237). Catalysed by hydroxyphenylpyruvate reductase: 114279513, 114323921.
  Phenylpyruvate => Phenyllactate. Phenyllactate + NADP+ <=> Phenylpyruvate + NADPH + H+ (R01371, EC 1.1.1.237). Catalysed by hydroxyphenylpyruvate reductase: 114279513, 114323921.
  L-Phenylalanine <=> Phenylpyruvate. L-Phenylalanine + 2-Oxoglutarate <=> Phenylpyruvate + L-Glutamate (R00694, EC 2.6.1.1, 2.6.1.5, 2.6.1.9). Catalysed by aspartate aminotransferase, chloroplastic: ASP5 (114292082); tyrosine aminotransferase: TAT7 (114259507), 114262236, 114269984, 114307352; histidinol-phosphate aminotransferase: 114269760, 114290029, 114322074; aspartate aminotransferase, cytoplasmic: ASP3 (114321793); aspartate aminotransferase, mitochondrial: ASP1 (114259858), 114272362; bifunctional aspartate aminotransferase and glutamate/aspartate-prephenate aminotransferase: 114279547, 114301446, 114314303, 114322129, 114322130.
  N-Methylputrescine => 1-Methylpyrrolinium. N-Methylputrescine + Oxygen + H+ <=> 1-Methylpyrrolinium + Hydrogen peroxide + Ammonia (R04027, EC 1.4.3.21). Catalysed by primary-amine oxidase: 114272241, 114283741, 114294351, 114305750, 114307720, 114307723, 114311861, 114313932, 114322945.
  Tropinone => Tropine. Tropine + NADP+ <=> Tropinone + NADPH + H+ (R02832, EC 1.1.1.206). Catalysed by tropinone reductase I: 114262832, 114266524, 114282342, 114291875, 114305706, 114305720, 114307147, 114308013, 114318700.

[Compounds on the reference map, across all species]
L-Lysine; L-Phenylalanine; Malonyl-CoA; Putrescine; Phenylpyruvate; Nicotinate; L-Isoleucine; L-Pipecolate; (S)-2,3,4,5-Tetrahydropyridine-2-carboxylate; Tropine; Nicotine; Tropinone; N-Methylnicotinate; Cocaine; Tropate; Atropine; Cadaverine; Piperidine; Scopolamine; L-Hyoscyamine; Pseudotropine; 13-Hydroxylupanine; N-Methylputrescine; 6-Amino-2-oxohexanoate; (6S)-Hydroxyhyoscyamine; Piperine; L-2-Aminoadipate 6-semialdehyde; Delta1-Piperideine-2-carboxylate; 13-(2-Methylcrotonoyl)oxylupanine; Phenyllactate; Senecionine; Retronecine; 1-Methylpyrrolinium; Hygrine; Anabasine; Piperideine; Pelletierine; L-(+)-Anaferine; N-Methylpelletierine; Slaframine; sym-Homospermidine; Cuscohygrine; Nornicotine; Lobeline; Anatabine; Lobelanine; (-)-Sedamine; Swainsonine; Cytisine; Lupanine; Lupinine; (-)-Sparteine; Calystegin A3; Ecgonine; Littorine; Pseudopelletierine; Trachelanthamidine; Ecgonine methyl ester; Pseudoecgonine; Pseudoecgonyl-CoA; Acetyltropine; Acetylpseudotropine; Anatalline; 5-Aminopentanal; Senecionine N-oxide; (R)-Phenyllactyl-CoA; 3,6-Dihydronicotinic acid; 1-Indolizidinone; 3,6-Dihydropyridine; 17-Oxosparteine; Ecgonone methyl ester; 4-(1-Methyl-2-pyrrolidinyl)-3-oxobutanoate; Phenyllactylglucose; Hyoscyamine aldehyde; Ecgonone; Methyl nicotinate; 3-Oxoglutarate

Name of this pathway: Tropane, piperidine and pyridine alkaloid biosynthesis - Camellia sinensis (tea plant)
KEGG pathway csin00960
Class: Metabolism > Biosynthesis of other secondary metabolites

[Related pathways]
  Lysine biosynthesis; Arginine and proline metabolism; Phenylalanine metabolism; Phenylalanine, tyrosine and tryptophan biosynthesis; Nicotinate and nicotinamide metabolism; Biotin metabolism
